Arginine biosynthesis in Marichromatium purpuratum 984

Genome GCF_000224005.2 (Gammaproteobacteria); 11 of 12 orthologous groups present.

- ArgA, N-acetylglutamate synthase (COG1246; EC 2.3.1.1): MARPU_RS09190 (WP_198015465.1, 140 aa), MARPU_RS10235 (WP_005224304.1, 440 aa)
  L-glutamate + acetyl-CoA = N-acetyl-L-glutamate + CoA + H(+)
- ArgJ, Glutamate N-acetyltransferase (ornithine transacetylase) (COG1364; EC 2.3.1.1;EC 2.3.1.35): MARPU_RS13915 (WP_005221129.1, 404 aa)
  L-glutamate + acetyl-CoA = N-acetyl-L-glutamate + CoA + H(+); N(2)-acetyl-L-ornithine + L-glutamate = N-acetyl-L-glutamate + L-ornithine
- ArgB, N-acetylglutamate kinase (COG0548; EC 2.7.2.8): MARPU_RS10235 (WP_005224304.1, 440 aa), MARPU_RS15760 (WP_005223078.1, 298 aa)
  N-acetyl-L-glutamate + ATP = N-acetyl-L-glutamyl 5-phosphate + ADP
- ArgC, N-acetyl-gamma-glutamylphosphate reductase (COG0002; EC 1.2.1.38): MARPU_RS01290 (WP_005221722.1, 343 aa)
  N-acetyl-L-glutamate 5-semialdehyde + phosphate + NADP(+) = N-acetyl-L-glutamyl 5-phosphate + NADPH + H(+)
- ArgD, Acetylornithine aminotransferase (COG4992; EC 2.6.1.11;EC 2.6.1.17): MARPU_RS14410 (WP_025275378.1, 392 aa)
  N(2)-acetyl-L-ornithine + 2-oxoglutarate = N-acetyl-L-glutamate 5-semialdehyde + L-glutamate; N-succinyl-(2S,6S)-2,6-diaminopimelate + 2-oxoglutarate = (S)-2-succinylamino-6-oxoheptanedioate + L-glutamate
- ArgE, Acetylornithine deacetylase (COG0624; EC 3.5.1.16): MARPU_RS04825 (WP_005220350.1, 380 aa), MARPU_RS15510 (WP_005222982.1, 384 aa)
  N(2)-acetyl-L-ornithine + H2O = L-ornithine + acetate
- CarA, Carbamoylphosphate synthase small subunit (COG0505; EC 6.3.5.5): MARPU_RS13210 (WP_005221406.1, 380 aa)
  hydrogencarbonate + L-glutamine + 2 ATP + H2O = carbamoyl phosphate + L-glutamate + 2 ADP + phosphate + 2 H(+)
- CarB, Carbamoylphosphate synthase large subunit (COG0458; EC 6.3.5.5): MARPU_RS13205 (WP_005221408.1, 1069 aa)
  hydrogencarbonate + L-glutamine + 2 ATP + H2O = carbamoyl phosphate + L-glutamate + 2 ADP + phosphate + 2 H(+)
- ArgF, Ornithine carbamoyltransferase (COG0078; EC 2.1.3.3): MARPU_RS14415 (WP_005224044.1, 309 aa)
  carbamoyl phosphate + L-ornithine = L-citrulline + phosphate + H(+)
- ArgG, Argininosuccinate synthase (COG0137; EC 6.3.4.5): MARPU_RS14270 (WP_005224074.1, 406 aa)
  L-citrulline + L-aspartate + ATP = 2-(N(omega)-L-arginino)succinate + AMP + diphosphate + H(+)
- ArgH, Argininosuccinate lyase (COG0165; EC 4.3.2.1): MARPU_RS15505 (WP_005222980.1, 464 aa)
  2-(N(omega)-L-arginino)succinate = fumarate + L-arginine
Not found in this genome: ArgD (COG0160)
